Organism: Olea europaea
Source: MapMan bin assignment (PLAZA 5.0)

Genes assigned to this bin (2):
- Oeu044369.1
- Oeu030537.4

MapMan bin: RNA processing > RNA modification > mRNA methylation > adenosine N6-methylation > E3 ubiquitin ligase (HAKAI)
Identifier: 16.5.8.1.2
Parent bin: RNA processing > RNA modification > mRNA methylation > adenosine N6-methylation
